Pyrimidine biosynthesis in Pseudorhodoplanes sinuspersici RIPI110

Genome GCF_002119765.1 (Alphaproteobacteria); 9 of 10 orthologous groups present.

- PyrB, Asparta (COG0540; Hte carbamoyltransferase, catalytic subunit): CAK95_RS06010 (WP_086087104.1, 338 aa), CAK95_RS22090 (WP_086089881.1, 317 aa)
- AllB, Dihydroorotase (COG0044; EC 3.5.2.3): CAK95_RS01190 (WP_086086170.1, 455 aa), CAK95_RS07915 (WP_086087422.1, 480 aa), CAK95_RS15705 (WP_086088753.1, 444 aa), CAK95_RS18585 (WP_086089264.1, 471 aa), CAK95_RS22085 (WP_086091578.1, 435 aa)
- PyrD, Dihydroorotate dehydrogenase (COG0167; EC 1.3.5.2): CAK95_RS05665 (WP_086087046.1, 365 aa), CAK95_RS15585 (WP_086088732.1, 348 aa)
- PyrE, Orotate phosphoribosyltransferase (COG0461; EC 2.4.2.10): CAK95_RS06795 (WP_086087228.1, 187 aa)
- PyrF, Orotidine-5'-phosphate decarboxylase (COG0284; EC 4.1.1.23): CAK95_RS08935 (WP_086087599.1, 238 aa)
- Adk, Adenylate kinase (COG0563; EC 2.7.4.3): CAK95_RS21370 (WP_086089754.1, 312 aa)
- PyrH, Uridylate kinase (COG0528; EC 2.7.4.22): CAK95_RS22965 (WP_086091600.1, 238 aa)
- Ndk, Nucleoside diphosphate kinase (COG0105; EC 2.7.4.6): CAK95_RS25775 (WP_086090528.1, 140 aa)
- PyrG, CTP synthase (UTP-ammonia lyase) (COG0504; EC 6.3.4.2): CAK95_RS23125 (WP_086090058.1, 543 aa)
Not found in this genome: PyrC (COG0418)
